XMP biosynthesis via de novo pathway in Sphingomonas oleivorans

Class: Purine metabolism. Proteins placed by automatic annotation (unreviewed entries).

Sub-pathway: XMP from IMP
Step 1 of 1: IMP dehydrogenase (EC 1.1.1.205). Genes: guaB (CLG96_13575, A0A2T5FWK0)
  IMP + NAD(+) + H2O = XMP + NADH + H(+) [RHEA:11708]
